Purine and Pyrimidine Biosynthesis in Marinococcus halotolerans DSM 16375
Subsystem of EMBL GEMs Marinococcus halotolerans DSM 16375, a genome-scale metabolic model of Marinococcus halotolerans DSM 16375. It holds 17 reactions and 19 genes.
The model file names no subsystems; reactions are grouped by the subsystem or pathway that their identifiers have in BiGG, VMH, KEGG or MetaCyc, so a group may be only a fragment of its pathway.

1. Adenylosuccinate synthase, EC 6.3.4.4
   L-Aspartate + GTP + IMP → N6-(1,2-Dicarboxyethyl)-AMP + GDP + 2 H+ + Phosphate  (cytosol)
   Genes: WP_027847204.1

2. Adenylsuccinate lyase, EC 4.3.2.2
   N6-(1,2-Dicarboxyethyl)-AMP ⇌ AMP + Fumarate  (cytosol)
   Genes: WP_022793715.1

3. Adenylosuccinate lyase, EC 4.3.2.2
   (S)-2-[5-Amino-1-(5-phospho-D-ribosyl)imidazole-4-carboxamido]succinate ⇌ 5-Amino-1-(5-Phospho-D-ribosyl)imidazole-4-carboxamide + Fumarate  (cytosol)
   Genes: WP_022793715.1

4. Phosphoribosylaminoimidazolecarboxamide formyltransferase, EC 2.1.2.3
   10-Formyltetrahydrofolate + 5-Amino-1-(5-Phospho-D-ribosyl)imidazole-4-carboxamide ⇌ 5-Formamido-1-(5-phospho-D-ribosyl)imidazole-4-carboxamide + 5,6,7,8-Tetrahydrofolate  (cytosol)
   Genes: WP_022793707.1

5. Phosphoribosylglycinamide formyltransferase, EC 2.1.2.2
   10-Formyltetrahydrofolate + N1-(5-Phospho-D-ribosyl)glycinamide ⇌ N2-Formyl-N1-(5-phospho-D-ribosyl)glycinamide + H+ + 5,6,7,8-Tetrahydrofolate  (cytosol)
   Genes: WP_027847290.1

6. Aspartate carbamoyltransferase, EC 2.1.3.2
   L-Aspartate + Carbamoyl phosphate → N-Carbamoyl-L-aspartate + H+ + Phosphate  (cytosol)
   Genes: WP_022792710.1

7. Dihydroorotase, EC 3.5.2.3
   (S)-Dihydroorotate + H2O ⇌ N-Carbamoyl-L-aspartate + H+  (cytosol)
   Genes: WP_022792711.1

8. CTP synthase (glutamine), EC 6.3.4.2
   ATP + L-Glutamine + H2O + UTP → ADP + CTP + L-Glutamate + 2 H+ + Phosphate  (cytosol)
   Genes: WP_022794598.1 or WP_040881093.1

9. Dihydoorotic acid dehydrogenase  irreversible, EC 1.3.99.11
   (S)-Dihydroorotate + O2 → Hydrogen peroxide + Orotate  (cytosol)
   Genes: WP_022792714.1 and WP_022792715.1

10. Orotate phosphoribosyltransferase, EC 2.4.2.10
   Orotidine 5'-phosphate + Diphosphate ⇌ Orotate + 5-Phospho-alpha-D-ribose 1-diphosphate  (cytosol)
   Genes: WP_022792717.1

11. Glutamine phosphoribosyldiphosphate amidotransferase, EC 2.4.2.14
   L-Glutamine + H2O + 5-Phospho-alpha-D-ribose 1-diphosphate → L-Glutamate + Diphosphate + 5-Phospho-beta-D-ribosylamine  (cytosol)
   Genes: WP_022793710.1

12. Phosphoribosylglycinamide synthase, EC 6.3.4.13
   ATP + Glycine + 5-Phospho-beta-D-ribosylamine ⇌ ADP + N1-(5-Phospho-D-ribosyl)glycinamide + H+ + Phosphate  (cytosol)
   Genes: WP_022793706.1

13. IMP dehydrogenase, EC 1.1.1.205
   H2O + IMP + NAD+ → H+ + NADH + Xanthosine 5'-phosphate  (cytosol)
   Genes: WP_022792938.1 or WP_084687343.1

14. GMP synthase, EC 6.3.5.2
   ATP + L-Glutamine + H2O + Xanthosine 5'-phosphate → AMP + L-Glutamate + GMP + 2 H+ + Diphosphate  (cytosol)
   Genes: WP_022793727.1

15. Guanylate kinase  GMPdATP, EC 2.7.4.8
   DATP + GMP ⇌ DADP + GDP  (cytosol)
   Genes: WP_022792720.1

16. Orotidine-5'-phosphate decarboxylase, EC 4.1.1.23
   H+ + Orotidine 5'-phosphate → CO2 + UMP  (cytosol)
   Genes: WP_022792716.1

17. Phosphoribosylaminoimidazolesuccinocarboxamide synthase, EC 6.3.2.6
   5-amino-1-(5-phospho-D-ribosyl)imidazole-4-carboxylate + L-Aspartate + ATP → (S)-2-[5-Amino-1-(5-phospho-D-ribosyl)imidazole-4-carboxamido]succinate + ADP + H+ + Phosphate  (cytosol)
   Genes: WP_022793714.1